Organism: Corchorus capsularis. Proteins placed by automatic annotation (unreviewed entries).

Other members. Genes: CCACVL1_18348 (A0A1R3HLS9), CCACVL1_18113 (A0A1R3HN61), CCACVL1_16796 (A0A1R3HVV6), CCACVL1_16396 (A0A1R3HXB5)

Pathway: protein sumoylation (protein modification) in Corchorus capsularis.
